Cell wall organisation > lignin > monolignol biosynthesis > caffeic acid O-methyltransferase (COMT)
Elaeis guineensis, MapMan bin assignment (PLAZA 5.0)

Identifier: 21.6.1.7
Parent bin: Cell wall organisation > lignin > monolignol biosynthesis

Genes assigned to this bin (2):
- p5.00_sc00122_p0028
- p5.00_sc00097_p0021
